Pathway: Cysteine and methionine metabolism - Malassezia sympodialis
KEGG pathway msym00270
Organism: Malassezia sympodialis (Eukaryotes > Fungi > Basidiomycetes > Malasseziomycetes)
The steps and any description are KEGG's general ones. This genome's genes are matched to them by orthology.
Class: Metabolism > Amino acid metabolism

## Methionine biosynthesis, aspartate => homoserine => methionine (module M00017, partly present)
Step 1: L-Aspartate => 4-Phospho-L-aspartate. ATP + L-Aspartate <=> ADP + 4-Phospho-L-aspartate (R00480, EC 2.7.2.4). Catalysed by aspartate kinase: MSY001_3476.
Step 2: 4-Phospho-L-aspartate => L-Aspartate 4-semialdehyde. L-Aspartate 4-semialdehyde + Orthophosphate + NADP+ <=> 4-Phospho-L-aspartate + NADPH + H+ (R02291, EC 1.2.1.11). Catalysed by aspartate-semialdehyde dehydrogenase: MSY001_0072.
Step 3: L-Aspartate 4-semialdehyde <=> L-Homoserine. L-Homoserine + NAD+ <=> L-Aspartate 4-semialdehyde + NADH + H+ (R01773, EC 1.1.1.3). Catalysed by homoserine dehydrogenase: MSY001_1751. Alternatively: L-Homoserine + NADP+ <=> L-Aspartate 4-semialdehyde + NADPH + H+ (R01775, EC 1.1.1.3). Catalysed by homoserine dehydrogenase: MSY001_1751.
Step 4: L-Homoserine <=> O-Succinyl-L-homoserine. Succinyl-CoA + L-Homoserine <=> CoA + O-Succinyl-L-homoserine (R01777, EC 2.3.1.46). Catalysed by homoserine O-acetyltransferase/O-succinyltransferase: MSY001_2276.
Step 5: O-Succinyl-L-homoserine => L-Cystathionine. O-Succinyl-L-homoserine + L-Cysteine <=> L-Cystathionine + Succinate (R03260, EC 2.5.1.48). Catalysed by cystathionine gamma-synthase: MSY001_1507.
Step 6: From the product of step 3: L-Homoserine => O-Phospho-L-homoserine. ATP + L-Homoserine <=> ADP + O-Phospho-L-homoserine (R01771, EC 2.7.1.39). Catalysed by homoserine kinase: MSY001_2977.
Step 7: O-Phospho-L-homoserine => L-Cystathionine. Reaction R13363. No gene is listed for this step.
Step 8: L-Cystathionine => L-Homocysteine. Reaction R01286. No gene is listed for this step.
Step 9: L-Homocysteine => L-Methionine. 5-Methyltetrahydropteroyltri-L-glutamate + L-Homocysteine <=> Tetrahydropteroyltri-L-glutamate + L-Methionine (R04405, EC 2.1.1.14). Catalysed by 5-methyltetrahydropteroyltriglutamate--homocysteine methyltransferase: MSY001_0605.

## Methionine degradation (module M00035, partly present)
Step 1: L-Methionine => S-Adenosyl-L-methionine. Orthophosphate + Diphosphate + S-Adenosyl-L-methionine <=> ATP + L-Methionine + H2O (R00177, EC 2.5.1.6). Catalysed by S-adenosylmethionine synthetase: MSY001_1241.
Step 2: S-Adenosyl-L-methionine => S-Adenosyl-L-homocysteine. Reaction R04858. No gene is listed for this step.
Step 3: S-Adenosyl-L-homocysteine => L-Homocysteine. S-Adenosyl-L-homocysteine + H2O <=> Adenosine + L-Homocysteine (R00192, EC 3.13.2.1). Catalysed by adenosylhomocysteinase: MSY001_0493.
Step 4: L-Serine + L-Homocysteine => L-Cystathionine. Reaction R01290. No gene is listed for this step.

## Further reactions
- S-Adenosyl-L-methionine => S-Adenosylmethioninamine. S-Adenosyl-L-methionine + H+ <=> S-Adenosylmethioninamine + CO2 (R00178, EC 4.1.1.50). Catalysed by S-adenosylmethionine decarboxylase: MSY001_1512.
- S-Adenosylmethioninamine => 5'-Methylthioadenosine. S-Adenosylmethioninamine + Putrescine <=> 5'-Methylthioadenosine + Spermidine (R01920, EC 2.5.1.16). Catalysed by spermidine synthase / saccharopine dehydrogenase (NADP+, L-glutamate-forming): MSY001_2438.
- 5'-Methylthioadenosine => S-Methyl-5-thio-D-ribose 1-phosphate. 5'-Methylthioadenosine + Orthophosphate <=> Adenine + S-Methyl-5-thio-D-ribose 1-phosphate (R01402, EC 2.4.2.28). Catalysed by 5'-methylthioadenosine phosphorylase: MSY001_0393.
- O-Acetyl-L-serine + Hydrogen sulfide => L-Cysteine. O-Acetyl-L-serine + Hydrogen sulfide <=> L-Cysteine + Acetate (R00897, EC 2.5.1.47). Catalysed by cysteine synthase: MSY001_2490, MSY001_3214; O-acetylhomoserine/O-acetylserine sulfhydrylase: MSY001_1080.
- L-Homoserine => O-Acetyl-L-homoserine. Acetyl-CoA + L-Homoserine <=> CoA + O-Acetyl-L-homoserine (R01776, EC 2.3.1.31). Catalysed by homoserine O-acetyltransferase/O-succinyltransferase: MSY001_2276.
- O-Acetyl-L-homoserine => L-Homocysteine. O-Acetyl-L-homoserine + Thiosulfate + Thioredoxin + H+ <=> L-Homocysteine + Sulfite + Thioredoxin disulfide + Acetate (R02026). Catalysed by cystathionine gamma-synthase: MSY001_1507.
- O-Acetyl-L-homoserine => L-Cystathionine. O-Acetyl-L-homoserine + L-Cysteine <=> L-Cystathionine + Acetate (R03217, EC 2.5.1.48). Catalysed by cystathionine gamma-synthase: MSY001_1507.
- O-Succinyl-L-homoserine => 2-Oxobutanoate. O-Succinyl-L-homoserine + H2O <=> 2-Oxobutanoate + Succinate + Ammonia (R00999, EC 2.5.1.48). Catalysed by cystathionine gamma-synthase: MSY001_1507.
- 2-Oxobutanoate <=> (S)-2-Aminobutanoate. (S)-2-Aminobutanoate + 2-Oxoglutarate <=> 2-Oxobutanoate + L-Glutamate (R10991, EC 2.6.1.42). Catalysed by branched-chain amino acid aminotransferase: MSY001_1022.
- (S)-2-Aminobutanoate => gamma-L-Glutamyl-L-2-aminobutyrate. ATP + L-Glutamate + (S)-2-Aminobutanoate <=> ADP + Orthophosphate + gamma-L-Glutamyl-L-2-aminobutyrate (R10993, EC 6.3.2.2). Catalysed by glutamate---cysteine ligase catalytic subunit: MSY001_0209.
- O-Succinyl-L-homoserine => L-Homocysteine. O-Succinyl-L-homoserine + Hydrogen sulfide <=> L-Homocysteine + Succinate (R01288, EC 2.5.1.48). Catalysed by cystathionine gamma-synthase: MSY001_1507.
- 3-Sulfino-L-alanine => 3-Sulfinylpyruvate. 3-Sulfino-L-alanine + 2-Oxoglutarate <=> 3-Sulfinylpyruvate + L-Glutamate (R02619, EC 2.6.1.1). Catalysed by aspartate aminotransferase, cytoplasmic: MSY001_2969; aspartate aminotransferase, mitochondrial: MSY001_0848.
- Mercaptopyruvate => Pyruvate. Mercaptopyruvate + Thioredoxin <=> Hydrogen sulfide + Pyruvate + Thioredoxin disulfide (R03105, EC 2.8.1.2). Catalysed by thiosulfate/3-mercaptopyruvate sulfurtransferase: MSY001_3333.
- L-Cysteine <=> Mercaptopyruvate. L-Cysteine + 2-Oxoglutarate <=> Mercaptopyruvate + Glutamate (R00896, EC 2.6.1.1). Catalysed by aspartate aminotransferase, cytoplasmic: MSY001_2969; aspartate aminotransferase, mitochondrial: MSY001_0848.
- L-Cysteate <=> 3-Sulfopyruvate. L-Cysteate + 2-Oxoglutarate <=> 3-Sulfopyruvate + L-Glutamate (R02433, EC 2.6.1.1). Catalysed by aspartate aminotransferase, cytoplasmic: MSY001_2969; aspartate aminotransferase, mitochondrial: MSY001_0848.
- O-Phospho-L-serine <=> 3-Phosphonooxypyruvate. O-Phospho-L-serine + 2-Oxoglutarate <=> 3-Phosphonooxypyruvate + L-Glutamate (R04173, EC 2.6.1.52). Catalysed by phosphoserine aminotransferase: MSY001_1283.
- 3-Phosphonooxypyruvate <=> 3-Phospho-D-glycerate. 3-Phospho-D-glycerate + NAD+ <=> 3-Phosphonooxypyruvate + NADH + H+ (R01513, EC 1.1.1.95). Catalysed by D-3-phosphoglycerate dehydrogenase / 2-oxoglutarate reductase: MSY001_0703.
- O-Phospho-L-serine => L-Cysteine. O-Phospho-L-serine + Hydrogen sulfide <=> L-Cysteine + Orthophosphate (R07274, EC 2.5.1.47). Catalysed by cysteine synthase: MSY001_2490, MSY001_3214.
- L-Methionine S-oxide => L-Methionine. L-Methionine + Thioredoxin disulfide + H2O <=> L-Methionine S-oxide + Thioredoxin (R02025, EC 1.8.4.14). Catalysed by L-methionine (R)-S-oxide reductase: MSY001_3156.
- (2R)-3-Sulfolactate <=> 3-Sulfopyruvate. (2R)-3-Sulfolactate + NAD+ <=> 3-Sulfopyruvate + NADH + H+ (R07136, EC 1.1.1.37). Catalysed by malate dehydrogenase: Mala_s_4 (MSY001_0149), MSY001_1828.
